L-proline biosynthesis in Chromohalobacter beijerinckii

Class: Amino-acid biosynthesis. Proteins placed by automatic annotation (unreviewed entries).

Sub-pathway: L-glutamate 5-semialdehyde from L-glutamate
Step 1 of 2: glutamate 5-kinase (EC 2.7.2.11). Genes: proB (BTW10_05735, A0A1Q8TEV0)
  L-glutamate + ATP = L-glutamyl 5-phosphate + ADP [RHEA:14877]
Step 2 of 2: glutamate-5-semialdehyde dehydrogenase (EC 1.2.1.41). Genes: proA (BTW10_01500, A0A1Q8TH20)
  L-glutamate 5-semialdehyde + phosphate + NADP(+) = L-glutamyl 5-phosphate + NADPH + H(+) [RHEA:19541]

Sub-pathway: L-proline from L-glutamate 5-semialdehyde
Step 1 of 1: pyrroline-5-carboxylate reductase (EC 1.5.1.2). Genes: proC (BTW10_17545, A0A1Q8T8A2)
  L-proline + NAD(+) = (S)-1-pyrroline-5-carboxylate + NADH + 2 H(+) [RHEA:14105]
  L-proline + NADP(+) = (S)-1-pyrroline-5-carboxylate + NADPH + 2 H(+) [RHEA:14109]
Step 1 of 1: pyrroline-5-carboxylate reductase (EC 1.5.1.2). Genes: proC (BTW10_09340, A0A1Q8TCV7)
  L-proline + NADP(+) = (S)-1-pyrroline-5-carboxylate + NADPH + 2 H(+) [RHEA:14109]
  L-proline + NAD(+) = (S)-1-pyrroline-5-carboxylate + NADH + 2 H(+) [RHEA:14105]
